Pathway: Melanogenesis - Gavialis gangeticus (Gharial)
KEGG pathway ggn04916
Organism: Gavialis gangeticus (Gharial) (Eukaryotes > Animals > Reptiles > Crocodylia)
Genes are placed on KEGG's reference pathway by orthology. The organism may not use every step.
Class: Organismal Systems > Endocrine system

Cutaneous melanin pigment plays a critical role in camouflage, mimicry, social communication, and protection against harmful effects of solar radiation. Melanogenesis is under complex regulatory control by multiple agents. The most important positive regulator of melanogenesis is the MC1 receptor with its ligands melanocortic peptides. MC1R activates the cyclic AMP (cAMP) response-element binding protein (CREB). Increased expression of MITF and its activation by phosphorylation (P) stimulate the transcription of tyrosinase (TYR), tyrosinase-related protein 1 (TYRP1), and dopachrome tautomerase (DCT), which produce melanin. Melanin synthesis takes place within specialized intracellular organelles named melanosomes. Melanin-containing melanosomes then move from the perinuclear region to the dendrite tips and are transferred to keratinocytes by a still not well-characterized mechanism.

Interactions and regulation (reference wiring, genes placed by orthology)
- Key: -> activation, -| inhibition, => induced expression, =| repressed expression, --- binding, -+- dissociation, ..> indirect effect, -/- lost interaction, ... state change.
- WNT2B group (WNT2B, WNT3, WNT4, WNT5A, WNT5B, WNT7A, WNT7B, WNT8B, WNT8A, WNT9A, WNT9B, WNT11, WNT16, 109291063 [WNT3], 109304205 [WNT4], 109300316 [WNT11], 109305432 [WNT1]) -> FZD2 group (FZD2, FZD3, FZD4, FZD5, FZD6, FZD1, FZD7, FZD10, FZD9) (phosphorylation)
- FZD2 group -> GNAO1/GNAQ (phosphorylation)
- GNAO1/GNAQ -> DVL3/DVL1 (phosphorylation)
- DVL3/DVL1 -| GSK3B
- GSK3B -| CTNNB1 (phosphorylation)
- CTNNB1 -> TCF7 group (TCF7, TCF7L1, TCF7L2, LEF1)
- TCF7 group => MITF
- ASIP -| MC1R
- MC1R -> GNAS
- GNAS -> ADCY1 group (ADCY1, ADCY2, ADCY5, ADCY7, ADCY8, ADCY9)
- PRKACB -> the complex of CREBBP/EP300 + CREB1 group (CREB1, CREB3L4, CREB3L3, CREB3L2, CREB3, CREB3L1) (phosphorylation)
- the complex of CREBBP/EP300 + CREB1 group => MITF
- KITLG group (KITLG, 109298840 [KITLG], 109300068 [KITLG], 109302247 [KITLG]) -> KIT
- KIT -> HRAS/KRAS/NRAS
- HRAS/KRAS/NRAS -> RAF1
- RAF1 -> MAP2K1/MAP2K2 (phosphorylation)
- MAP2K1/MAP2K2 -> MAPK1 (phosphorylation)
- MAPK1 -> MITF (phosphorylation)
- MITF => TYR; TYRP1; DCT
- EDN1 -> EDNRB/109300678 [EDNRB]
- EDNRB/109300678 [EDNRB] -> GNAO1/GNAI1/GNAI3
- GNAO1/GNAI1/GNAI3 -> PLCB1/PLCB4/PLCB2
- PLCB1/PLCB4/PLCB2 is linked to CALML4 group (CALML4, CALML6, CALM2, CALM1, 109292272 [CALM]) via Calcium cation
- PLCB1/PLCB4/PLCB2 is linked to PRKCB via Diacylglycerol
- CALML4 group -> CAMK2G/CAMK2A/CAMK2D
- PRKCB ..> PRKACB
- PRKCB -> TYR (phosphorylation)

Genes
- ASIP (109294636): agouti-signaling protein [K08725]
- MC1R (109289253): melanocyte-stimulating hormone receptor [K04199]
- GNAS (109292369): guanine nucleotide-binding protein G(s) subunit alpha [K04632]
- ADCY1 (109291654): adenylate cyclase type 1 [K08041; EC 4.6.1.1]
- ADCY2 (109298362): adenylate cyclase type 2 [K08042; EC 4.6.1.1]
- ADCY5 (109301418): adenylate cyclase type 5 [K08045; EC 4.6.1.1]
- ADCY7 (109289593): adenylate cyclase type 7 isoform X1 [K08047; EC 4.6.1.1]
- ADCY8 (109305202): adenylate cyclase type 8 isoform X1 [K08048; EC 4.6.1.1]
- ADCY9 (109290787): adenylate cyclase type 9 [K08049; EC 4.6.1.1]
- PRKACB (109286784): cAMP-dependent protein kinase catalytic subunit beta isoform X1 [K04345; EC 2.7.11.11]
- CREB1 (109302005): cyclic AMP-responsive element-binding protein 1 [K05870]
- CREB3L4 (109294595): cyclic AMP-responsive element-binding protein 3-like protein 4 [K09048]
- CREB3L3 (109294861): cyclic AMP-responsive element-binding protein 3-like protein 3 isoform X1 [K09048]
- CREB3L2 (109296175): cyclic AMP-responsive element-binding protein 3-like protein 2 isoform X1 [K09048]
- CREB3 (109297927): cyclic AMP-responsive element-binding protein 3 [K09048]
- CREB3L1 (109298914): cyclic AMP-responsive element-binding protein 3-like protein 1 [K09048]
- CREBBP (109290785): CREB-binding protein [K04498; EC 2.3.1.48]
- EP300 (109295956): histone acetyltransferase p300 isoform X1 [K04498; EC 2.3.1.48]
- MITF (109288978): microphthalmia-associated transcription factor isoform X1 [K09455]
- 109305432: protein Wnt-1 [K03209]
- WNT2B (109295305): protein Wnt-2b [K00182]
- 109291063: protein Wnt-3a-like [K00312]
- WNT3 (109301780): proto-oncogene Wnt-3 [K00312]
- WNT4 (109293878): protein Wnt-4 [K00408]
- 109304205: protein Wnt-4-like [K00408]
- WNT5A (109289102): protein Wnt-5a [K00444]
- WNT5B (109296421): protein Wnt-5b [K00444]
- WNT7A (109288860): protein Wnt-7a [K00572]
- WNT7B (109296520): protein Wnt-7b [K00572]
- WNT8B (109287246): protein Wnt-8b [K00714]
- WNT8A (109289924): protein Wnt-8a [K00714]
- WNT9A (109291168): protein Wnt-9a [K01064]
- WNT9B (109301677): protein Wnt-9b [K01064]
- 109300316: protein Wnt-11b-like [K01384]
- WNT11 (109303159): protein Wnt-11 isoform X1 [K01384]
- WNT16 (109292006): protein Wnt-16 [K01558]
- FZD1 (109291109): frizzled-1 [K02432]
- FZD7 (109301674): frizzled-7 [K02432]
- FZD2 (109302064): frizzled-2 [K02235]
- FZD3 (109300229): frizzled-3 isoform X1 [K02329]
- FZD4 (109302862): frizzled-4 [K02354]
- FZD5 (109301664): frizzled-5 [K02375]
- FZD6 (109305116): frizzled-6 [K02376]
- FZD10 (109290492): frizzled-10 [K02842]
- FZD9 (109292363): frizzled-9 [K02842]
- GNAO1 (109289648): guanine nucleotide-binding protein G(o) subunit alpha [K04534]
- GNAQ (109297574): guanine nucleotide-binding protein G(q) subunit alpha [K04634]
- DVL3 (109288054): segment polarity protein dishevelled homolog DVL-3 isoform X1 [K02353]
- DVL1 (109293747): segment polarity protein dishevelled homolog DVL-1 isoform X1 [K02353]
- GSK3B (109304193): glycogen synthase kinase-3 beta [K03083; EC 2.7.11.26]
- CTNNB1 (109291788): catenin beta-1 isoform X1 [K02105]
- TCF7 (109289961): transcription factor 7 isoform X1 [K02620]
- TCF7L1 (109286704): transcription factor 7-like 1 [K04490]
- TCF7L2 (109287622): transcription factor 7-like 2 isoform X1 [K04491]
- LEF1 (109301061): lymphoid enhancer-binding factor 1 isoform X1 [K04492]
- KITLG (109295781): kit ligand isoform X1 [K05461]
- 109298840: kit ligand-like [K05461]
- 109300068: kit ligand-like [K05461]
- 109302247: kit ligand-like [K05461]
- KIT (109303657): mast/stem cell growth factor receptor Kit [K05091; EC 2.7.10.1]
- HRAS (109299228): GTPase HRas isoform X1 [K02833]
- KRAS (109296308): GTPase KRas isoform X1 [K07827]
- NRAS (109295326): GTPase NRas [K07828]
- RAF1 (109289142): RAF proto-oncogene serine/threonine-protein kinase [K04366; EC 2.7.11.1]
- MAP2K1 (109288426): dual specificity mitogen-activated protein kinase kinase 1 [K04368; EC 2.7.12.2]
- MAP2K2 (109294689): dual specificity mitogen-activated protein kinase kinase 2 [K04369; EC 2.7.12.2]
- MAPK1 (109290443): mitogen-activated protein kinase 1 [K04371; EC 2.7.11.24]
- TYR (109303235): tyrosinase [K00505; EC 1.14.18.1]
- TYRP1 (109297646): 5,6-dihydroxyindole-2-carboxylic acid oxidase [K00506; EC 1.14.18.-]
- DCT (109303437): L-dopachrome tautomerase [K01827; EC 5.3.3.12]
- EDN1 (109301478): endothelin-1 [K16366]
- 109300678: endothelin [K04198]
- EDNRB (109302263): endothelin [K04198]
- GNAI1 (109292178): guanine nucleotide-binding protein G(i) subunit alpha-1 isoform X1 [K04630]
- GNAI3 (109295174): guanine nucleotide-binding protein G(k) subunit alpha [K04630]
- PLCB1 (109296708): 1-phosphatidylinositol 4,5-bisphosphate phosphodiesterase beta-1 isoform X1 [K05858; EC 3.1.4.11]
- PLCB4 (109296711): 1-phosphatidylinositol 4,5-bisphosphate phosphodiesterase beta-4 isoform X1 [K05858; EC 3.1.4.11]
- PLCB2 (109298736): 1-phosphatidylinositol 4,5-bisphosphate phosphodiesterase beta-2 [K05858; EC 3.1.4.11]
- CALML4 (109288417): calmodulin-like protein 4 isoform X1 [K02183]
- 109292272: calmodulin, striated muscle-like [K02183]
- CALML6 (109293892): calmodulin-like protein 6 isoform X1 [K02183]
- CALM2 (109296759): calmodulin [K02183]
- CALM1 (109298531): calmodulin [K02183]
- CAMK2G (109287379): calcium/calmodulin-dependent protein kinase type II subunit gamma isoform X1 [K04515; EC 2.7.11.17]
- CAMK2A (109289889): calcium/calmodulin-dependent protein kinase type II subunit alpha isoform X1 [K04515; EC 2.7.11.17]
- CAMK2D (109301094): calcium/calmodulin-dependent protein kinase type II subunit delta isoform X1 [K04515; EC 2.7.11.17]
- PRKCB (109294289): protein kinase [K19662; EC 2.7.11.13]
